# Glutathione metabolism - Thalassotalea sp. HSM 43
KEGG pathway tht00480
Organism: Thalassotalea sp. HSM 43 (Prokaryotes > Bacteria > other Gammaproteobacteria > Thalassotalea)
Genes are placed on KEGG's reference pathway by orthology. The organism may not use every step.
Class: Metabolism > Metabolism of other amino acids

Glutathione biosynthesis, glutamate => glutathione (module M00118, complete in this genome)
1. L-Glutamate => gamma-L-Glutamyl-L-cysteine. ATP + L-Glutamate + L-Cysteine <=> ADP + Orthophosphate + gamma-L-Glutamyl-L-cysteine (R00894, EC 6.3.2.2). Catalysed by glutamate---cysteine ligase: E2K93_12880.
2. gamma-L-Glutamyl-L-cysteine => Glutathione. ATP + gamma-L-Glutamyl-L-cysteine + Glycine <=> ADP + Orthophosphate + Glutathione (R00497, EC 6.3.2.3). Catalysed by glutathione synthase: gshB (E2K93_11995).

Further reactions
* 5-Oxoproline => L-Glutamate. ATP + 5-Oxoproline + 2 H2O <=> ADP + Orthophosphate + L-Glutamate (R00251, EC 3.5.2.9). Catalysed by 5-oxoprolinase (ATP-hydrolysing) subunit A: E2K93_05375; 5-oxoprolinase (ATP-hydrolysing) subunit C: E2K93_05385.
* NADPH + Glutathione disulfide => NADP+ + Glutathione. 2 Glutathione + NADP+ <=> Glutathione disulfide + NADPH + H+ (R00115, EC 1.8.1.7). Catalysed by glutathione reductase (NADPH): gorA (E2K93_08710).
* Glutathione => Glutathione disulfide. Hydrogen peroxide + 2 Glutathione <=> Glutathione disulfide + 2 H2O (R00274, EC 1.11.1.9). Catalysed by glutathione peroxidase: E2K93_11090, E2K93_00270.
* Glutathione => Cys-Gly + L-Glutamate. Glutathione + H2O <=> Cys-Gly + L-Glutamate (R00494, EC 3.4.19.13). Catalysed by gamma-glutamyltranspeptidase / glutathione hydrolase: ggt (E2K93_11270), ggt (E2K93_14935).
* Cys-Gly => Glycine + L-Cysteine. Cys-Gly + H2O <=> L-Cysteine + Glycine (R00899, EC 3.4.11.1, 3.4.11.2, 3.4.11.23, 3.4.13.-). Catalysed by leucyl aminopeptidase: pepA (E2K93_11675), E2K93_01305; aminopeptidase N: pepN (E2K93_16260); dipeptidase D: E2K93_06295; PepB aminopeptidase: pepB (E2K93_10230).
* Glutathione + L-Amino acid => (5-L-Glutamyl)-L-amino acid + Cys-Gly. Glutathione + L-Amino acid <=> Cys-Gly + (5-L-Glutamyl)-L-amino acid (R01262, EC 2.3.2.2). Catalysed by gamma-glutamyltranspeptidase / glutathione hydrolase: ggt.
* RX + Glutathione => R-S-Glutathione. RX + Glutathione <=> Halide + R-S-Glutathione (R03522, EC 2.5.1.18). Catalysed by glutathione S-transferase: E2K93_06740, E2K93_16475, E2K93_13670, E2K93_10610, E2K93_11750.
* R-S-Glutathione => R-S-Cysteinylglycine + L-Glutamate. R-S-Glutathione + H2O <=> R-S-Cysteinylglycine + L-Glutamate (R03916, EC 2.3.2.2). Catalysed by gamma-glutamyltranspeptidase / glutathione hydrolase: ggt.
* R-S-Cysteinylglycine => S-Substituted L-cysteine + Glycine. R-S-Cysteinylglycine + H2O <=> S-Substituted L-cysteine + Glycine (R04951, EC 3.4.11.1, 3.4.11.2, 3.4.11.23, 3.4.13.-). Catalysed by leucyl aminopeptidase: pepA, E2K93_01305; aminopeptidase N: pepN; dipeptidase D: E2K93_06295; PepB aminopeptidase: pepB.
* Glutathione => Glutathione disulfide. 2 Glutathione + ROOH <=> Glutathione disulfide + H2O + ROH (R12578, EC 1.11.1.27). Catalysed by glutathione-dependent peroxiredoxin: E2K93_07755; glutaredoxin/glutathione-dependent peroxiredoxin: E2K93_08750.
* NADP+ => NADPH. Isocitrate + NADP+ <=> 2-Oxoglutarate + CO2 + NADPH + H+ (R00267, EC 1.1.1.42). Catalysed by isocitrate dehydrogenase: E2K93_16980.
* NADP+ => NADPH. 6-Phospho-D-gluconate + NADP+ <=> D-Ribulose 5-phosphate + CO2 + NADPH + H+ (R01528, EC 1.1.1.44). Catalysed by 6-phosphogluconate dehydrogenase: gndA (E2K93_17550).
* NADP+ => NADPH. beta-D-Glucose 6-phosphate + NADP+ <=> D-Glucono-1,5-lactone 6-phosphate + NADPH + H+ (R02736, EC 1.1.1.363, 1.1.1.49). Catalysed by glucose-6-phosphate 1-dehydrogenase: zwf (E2K93_17595).
* Putrescine => Spermidine. S-Adenosylmethioninamine + Putrescine <=> 5'-Methylthioadenosine + Spermidine (R01920, EC 2.5.1.16). Catalysed by spermidine synthase: E2K93_07945, E2K93_04560, speE (E2K93_11745).
* Cadaverine => Aminopropylcadaverine. S-Adenosylmethioninamine + Cadaverine <=> 5'-Methylthioadenosine + Aminopropylcadaverine (R08359, EC 2.5.1.16). Catalysed by spermidine synthase: E2K93_07945, E2K93_04560, speE.

Modules complete in this genome
* Glutathione biosynthesis, glutamate => glutathione (M00118)
